Dioxin degradation - Rhodoferax koreensis
KEGG pathway rhy00621
Organism: Rhodoferax koreensis (Prokaryotes > Bacteria > Betaproteobacteria > Rhodoferax)
Derived from the reference map by orthology, which does not show that the pathway is active here.
Class: Metabolism > Xenobiotics biodegradation and metabolism

Dioxins and dioxin-like compounds, including PCDDs, PCDFs and PCBs, are persistent organic pollutants (POPs) that are resistant to environmental degradation. However, POPs can be degraded by certain microorganisms with acquisition of a novel set of enzymes, such as biphenyl degradation by Paraburkholderia xenovorans LB400 involving four novel enzymes encoded in operon-like structures. DDT, another POP, and carbazol are also known to be degraded in similar pathways.

Reactions:
  2-Hydroxy-2,4-pentadienoate => 4-Hydroxy-2-oxopentanoate. 2-Hydroxy-2,4-pentadienoate + H2O <=> 4-Hydroxy-2-oxopentanoate (R02601, EC 4.2.1.80). Catalysed by 2-keto-4-pentenoate hydratase: RD110_03310, RD110_19830.
  2-Hydroxymuconate <=> gamma-Oxalocrotonate (R03966, EC 5.3.2.6). Catalysed by 4-oxalocrotonate tautomerase: RD110_25290, RD110_03110, RD110_15410.

Compounds on the reference map, across all species:
Pyruvate; Acetyl-CoA; Acetaldehyde; Catechol; Anthranilate; Benzoate; 2-Hydroxy-2,4-pentadienoate; Salicylate; 2-Hydroxy-6-oxo-6-phenylhexa-2,4-dienoate; 4-Chlorobenzoate; 2-Hydroxymuconate; Biphenyl-2,3-diol; 4-Chlorophenylacetate; gamma-Oxalocrotonate; 2,2',3-Trihydroxybiphenyl; 4-Hydroxy-2-oxopentanoate; 1,1-Dichloro-2,2-bis(4-chlorophenyl)ethylene; DDT; 4-Chlorobiphenyl; cis-2,3-Dihydro-2,3-dihydroxy-4'-chlorobiphenyl; 2,3-Dihydroxy-4'-chlorobiphenyl; 2-Hydroxy-6-oxo-6-(4'-chlorophenyl)-hexa-2,4-dienoate; Biphenyl; cis-2,3-Dihydro-2,3-dihydroxybiphenyl; 1,1-Dichloro-2-(dihydroxy-4'-chlorophenyl)-2-(4'-chlorophenyl)ethylene; 6-Oxo-2-hydroxy-7-(4'-chlorophenyl)-3,8,8-trichloroocta-2E,4E,7E-trienoate; 2-(4'-Chlorophenyl)-3,3-dichloropropenoate; 2,3,7,8-Tetrachlorodibenzodioxin; Dibenzofuran; 2-Hydroxy-6-oxo-6-(2-hydroxyphenyl)-hexa-2,4-dienoate; Dibenzo-p-dioxin; 2,2',3-Trihydroxydiphenylether; 2-Hydroxy-6-oxo-6-(2-hydroxyphenoxy)-hexa-2,4-dienoate; Carbazole; 2'-Aminobiphenyl-2,3-diol; 2-Hydroxy-6-oxo-(2'-aminophenyl)-hexa-2,4-dienoate; 3,4,3',4'-Tetrachlorobiphenyl; 2-Hydroxy-3-chloropenta-2,4-dienoate; 3,3',4,4',5-Pentachlorobiphenyl; 1,2,3,7,8-Pentachlorodibenzodioxin; 1,2,3,4,7,8-Hexachlorodibenzodioxin; 1,2,3,6,7,8-Hexachlorodibenzodioxin; 1,2,3,7,8,9-Hexachlorodibenzodioxin; 1,2,3,4,6,7,8-Heptachlorodibenzodioxin; 2,3,7,8-Tetrachlorodibenzofuran; 1,2,3,7,8-Pentachlorodibenzofuran; 2,3,4,7,8-Pentachlorodibenzofuran; 1,2,3,4,7,8-Hexachlorodibenzofuran; 1,2,3,7,8,9-Hexachlorodibenzofuran; 1,2,3,6,7,8-Hexachlorodibenzofuran; 2,3,4,6,7,8-Hexachlorodibenzofuran; 1,2,3,4,6,7,8-Heptachlorodibenzofuran; 1,2,3,4,7,8,9-Heptachlorodibenzofuran; 1,2,3,4,6,7,8,9-Octachlorodibenzofuran; 3,4,4',5-Tetrachlorobiphenyl; 3,4,5,3',4',5'-Hexachlorobiphenyl; 2,3,4,3',4'-Pentachlorobiphenyl; 2,3,4,4',5-Pentachlorobiphenyl; 2,3',4,4',5-Pentachlorobiphenyl; 2,3',4,4',5'-Pentachlorobiphenyl; 2,3,3',4,4',5-Hexachlorobiphenyl; 2,3,3',4,4',5'-Hexachlorobiphenyl; 2,3',4,4',5,5'-Hexachlorobiphenyl; 2,3,3',4,4',5,5'-Heptachlorobiphenyl; 1,2,3,4,6,7,8,9-Octachlorodibenzo-p-dioxin; cis-3-[2,2-Dichloro-1-(4-chlorophenyl)vinyl]-6-chlorocyclohexa-3,5-diene-1,2-diol

Related pathways:
  Citrate cycle (TCA cycle); Tyrosine metabolism; Benzoate degradation; Fluorobenzoate degradation; Pyruvate metabolism; Aminobenzoate degradation
